One subsystem of Hypericibacter-adhaerens (paromita98/RECONSTRUCTION-OF-GENOME-SCALE-METABOLIC-MODEL), a genome-scale metabolic model of Hypericibacter adhaerens: 7 reactions.

1. ATP:cob(I)yrinic acid-a,c-diamide Cobeta-adenosyltransferase, EC 2.5.1.17
   ATP + Cob(I)yrinate diamide <=> Triphosphate + Adenosyl cobyrinate diamide  (cytosol)

2. ATP:cobinamide Cobeta-adenosyltransferase, EC 2.5.1.17
   ATP + Cobinamide <=> Triphosphate + Adenosyl cobinamide  (cytosol)

3. ATP:cob(I)alamin Co-beta-adenosyltransferase, EC 2.5.1.17
   ATP + Cbl <=> Triphosphate + Calomide  (cytosol)

4. adenosylcobyric acid:(R)-1-aminopropan-2-yl phosphate ligase, EC 6.3.1.10
   ATP + Adenosylcobyric acid + (R)-1-Aminopropan-2-yl phosphate => Phosphate + H+ + ADP + Adenosyl cobinamide phosphate  (cytosol)

5. Adenosyl cobinamide phosphate guanyltransferase, EC 2.7.7.62
   GTP + Adenosyl cobinamide phosphate <=> PPi + Adenosylcobinamide-GDP  (cytosol)

6. adenosylcobyric acid:(R)-1-aminopropan-2-ol ligase (ADP-forming), EC 6.3.1.10
   ATP + Adenosylcobyric acid + 1-Aminopropan-2-ol => Phosphate + H+ + ADP + Adenosyl cobinamide  (cytosol)

7. cob(I)alamin adenosyltransferase, EC 2.5.1.17
   H2O + ATP + Cbl => PPi + Phosphate + H+ + Calomide  (cytosol)

Subsystem: adenosylcobinamideGDP salvage from cobinamide II